Pathway: Lysine biosynthesis - Staphylococcus aureus subsp. aureus Newman
KEGG pathway sae00300
Organism: Staphylococcus aureus subsp. aureus Newman (Prokaryotes > Bacteria > Bacilli > Staphylococcus)
Projected from a reference pathway through KEGG orthologs, so not all of it need apply to this organism.
Class: Metabolism > Amino acid metabolism

## Lysine biosynthesis, acetyl-DAP pathway, aspartate => lysine (module M00525, partly present)
(1) L-Aspartate => 4-Phospho-L-aspartate. ATP + L-Aspartate <=> ADP + 4-Phospho-L-aspartate (R00480, EC 2.7.2.4). Catalysed by aspartate kinase: thrA (NWMN_1239), lysC (NWMN_1304).
(2) 4-Phospho-L-aspartate => L-Aspartate 4-semialdehyde. L-Aspartate 4-semialdehyde + Orthophosphate + NADP+ <=> 4-Phospho-L-aspartate + NADPH + H+ (R02291, EC 1.2.1.11). Catalysed by aspartate-semialdehyde dehydrogenase: asd (NWMN_1305).
(3) L-Aspartate 4-semialdehyde => (2S,4S)-4-Hydroxy-2,3,4,5-tetrahydrodipicolinate. L-Aspartate 4-semialdehyde + Pyruvate <=> (2S,4S)-4-Hydroxy-2,3,4,5-tetrahydrodipicolinate + H2O (R10147, EC 4.3.3.7). Catalysed by 4-hydroxy-tetrahydrodipicolinate synthase: dapA (NWMN_1306).
(4) (2S,4S)-4-Hydroxy-2,3,4,5-tetrahydrodipicolinate => 2,3,4,5-Tetrahydrodipicolinate. 2,3,4,5-Tetrahydrodipicolinate + NAD+ + H2O <=> (2S,4S)-4-Hydroxy-2,3,4,5-tetrahydrodipicolinate + NADH + H+ (R04198, EC 1.17.1.8). Catalysed by 4-hydroxy-tetrahydrodipicolinate reductase: dapB (NWMN_1307). Alternatively: 2,3,4,5-Tetrahydrodipicolinate + NADP+ + H2O <=> (2S,4S)-4-Hydroxy-2,3,4,5-tetrahydrodipicolinate + NADPH + H+ (R04199, EC 1.17.1.8). Catalysed by 4-hydroxy-tetrahydrodipicolinate reductase: dapB.
(5) 2,3,4,5-Tetrahydrodipicolinate => N-Acetyl-L-2-amino-6-oxopimelate. 2,3,4,5-Tetrahydrodipicolinate + Acetyl-CoA + H2O <=> N-Acetyl-L-2-amino-6-oxopimelate + CoA (R04364, EC 2.3.1.89). Catalysed by tetrahydrodipicolinate N-acetyltransferase: dapD (NWMN_1308).
(6) N-Acetyl-L-2-amino-6-oxopimelate => N6-Acetyl-LL-2,6-diaminoheptanedioate. N6-Acetyl-LL-2,6-diaminoheptanedioate + 2-Oxoglutarate <=> N-Acetyl-L-2-amino-6-oxopimelate + L-Glutamate (R04467, EC 2.6.1.-). Catalysed by aminotransferase: NWMN_0919.
(7) N6-Acetyl-LL-2,6-diaminoheptanedioate <=> LL-2,6-Diaminoheptanedioate. Reaction R02733. No gene is listed for this step.
(8) LL-2,6-Diaminoheptanedioate <=> meso-2,6-Diaminoheptanedioate. Reaction R02735. No gene is listed for this step.
(9) meso-2,6-Diaminoheptanedioate => L-Lysine. meso-2,6-Diaminoheptanedioate <=> L-Lysine + CO2 (R00451, EC 4.1.1.20). Catalysed by diaminopimelate decarboxylase: lysA (NWMN_1311).

## Further reactions
  N-Succinyl-LL-2,6-diaminoheptanedioate => LL-2,6-Diaminoheptanedioate. N-Succinyl-LL-2,6-diaminoheptanedioate + H2O <=> Succinate + LL-2,6-Diaminoheptanedioate (R02734, EC 3.5.1.18). Catalysed by succinyl-diaminopimelate desuccinylase: NWMN_1644, NWMN_1929.
  UDP-N-acetylmuramoyl-L-alanyl-gamma-D-glutamyl-meso-2,6-diaminopimelate => UDP-N-acetylmuramoyl-L-alanyl-D-glutamyl-6-carboxy-L-lysyl-D-alanyl-D-alanine. ATP + UDP-N-acetylmuramoyl-L-alanyl-gamma-D-glutamyl-meso-2,6-diaminopimelate + D-Alanyl-D-alanine <=> ADP + Orthophosphate + UDP-N-acetylmuramoyl-L-alanyl-D-glutamyl-6-carboxy-L-lysyl-D-alanyl-D-alanine (R04617, EC 6.3.2.10). Catalysed by UDP-N-acetylmuramoyl-tripeptide--D-alanyl-D-alanine ligase: murF (NWMN_1986).
  L-Homoserine <=> L-Aspartate 4-semialdehyde. L-Homoserine + NAD+ <=> L-Aspartate 4-semialdehyde + NADH + H+ (R01773, EC 1.1.1.3). Catalysed by homoserine dehydrogenase: metL (NWMN_1240).
  L-Homoserine <=> L-Aspartate 4-semialdehyde. L-Homoserine + NADP+ <=> L-Aspartate 4-semialdehyde + NADPH + H+ (R01775, EC 1.1.1.3). Catalysed by homoserine dehydrogenase: metL.
